Organism: Cenchrus purpureus
Source: MapMan bin assignment (PLAZA 5.0)

Genes assigned to this bin (1):
- GWHGAORA036331

MapMan bin: Protein biosynthesis > organelle machinery > mitochondrial ribosome > small ribosomal subunit proteome > component mtRPS3
Identifier: 17.7.1.2.2
Parent bin: Protein biosynthesis > organelle machinery > mitochondrial ribosome > small ribosomal subunit proteome
